1917870.4 (emmamglass/ProbioticsAndWomensHealth): Cysteine and methionine metabolism
Organism: Clostridium pacaense
18 reactions and 19 genes.
The model file names no subsystems; reactions are grouped by the subsystem or pathway that their identifiers have in BiGG, VMH, KEGG or MetaCyc, so a group may be only a fragment of its pathway.
The model names genes by KEGG entries, such as mdv:C5Q96_00430. These are probably homologs, not this organism's own genes.

- 4-methylthio 2-oxobutyrate + L-Glutamate <-> L-Methionine + 2-Oxoglutarate in the cytosol. 2-keto-4-methylthiobutyrate transamination (EC 2.6.1.5, 2.6.1.57), encoded by mdv:C5Q96_00430.
- H2O + ATP + L-Methionine -> Phosphate + PPi + S-Adenosyl-L-methionine + H+ in the cytosol. Methionine Adenosyltransferase (EC 2.5.1.6), encoded by cbol:CGC65_30530.
- DNA cytosine + S-Adenosyl-L-methionine <-> DNA 5-methylcytosine + S-Adenosyl-homocysteine + H+ in the cytosol. DNA (cytosine-5-)-methyltransferase (EC 2.1.1.37), encoded by azi:AzCIB_0130 or amij:EQM06_00700 or byl:A4V09_14310.
- H2O + S-Adenosyl-homocysteine <-> S-Ribosylhomocysteine + Adenine in the cytosol. S-Adenosyl-L-homocysteine homocysteinylribohydrolase (EC 3.2.2.9), encoded by lacy:A4V08_15010.
- H2O + 5-Methylthioadenosine <-> 5-Methylthio-D-ribose + Adenine in the cytosol. 5'-methylthioadenosine nucleosidase (EC 3.2.2.16, 3.2.2.9), encoded by lacy:A4V08_15010.
- methylthioribose-1-phosphate + Adenine -> Phosphate + 5-Methylthioadenosine in the cytosol. S-Methyl-5'-Thioadenosine:Phosphate S-Methyl-5-Thio-Alpha-D-Ribosyl-Transferase (EC 2.4.2.28), encoded by metc:MTCT_1455.
- H2O + L-Methionine -> MTTL + NH3 + 2-Oxobutyrate in the cytosol. L-Methionine methanethiol-lyase (deaminating) (EC 4.4.1.11), encoded by cbi:CLJ_B0032.
- 5-Methyltetrahydrofolate + Homocysteine <-> L-Methionine + Tetrahydrofolate in the cytosol. 5-Methyltetrahydrofolate:L-homocysteine S-methyltransferase (EC 2.1.1.13), no gene assigned.
- L-Cystine + H2O <-> Thiocysteine + NH3 + Pyruvate in the cytosol. L-Cystine L-Cysteine-Lyase (Deaminating) (EC 4.4.1.1, 4.4.1.8), encoded by lacy:A4V08_35555 or ntr:B0W44_02800 or cbol:CGC65_23245 or bthv:CQJ30_14765.
- L-Cysteate + H2O <-> NH3 + Pyruvate + Sulfite in the cytosol. L-cysteate bisulfite-lyase (deaminating) (EC 4.4.1.25), encoded by eav:EH197_11010.
- O-Succinyl-L-homoserine + H2O -> 2-Oxobutyrate + NH3 + Succinate + H+ in the cytosol. METBALT-RXN (EC 2.5.1.48, 4.3.1.-), encoded by tma:TM1270.
- 3-Mercaptolactate + NAD <-> Mercaptopyruvate + NADH + H+ in the cytosol. 3-Mercaptolactate:NAD+ oxidoreductase (EC 1.1.1.27), encoded by cbol:CGC65_07150.
- L-Cysteine + H2O -> H2S + NH3 + Pyruvate + H+ in the cytosol. L-Cysteine Hydrogen-Sulfide-Lyase (Deaminating; Pyruvate-Forming) (EC 4.1.99.1, 4.4.1.1, 4.4.1.28), encoded by lacy:A4V08_35555 or ntr:B0W44_02800 or cbol:CGC65_23245 or mja:MJ_1025 or bthv:CQJ30_14765.
- H2S + O-Acetyl-L-serine -> Acetate + L-Cysteine in the cytosol. Cysteine Synthase (EC 2.5.1.47, 2.5.1.65), encoded by pfla:Pflav_073950 or cbol:CGC65_00510.
- O-Acetyl-L-homoserine + L-Cysteine -> Acetate + H+ + Cystathionine in the cytosol. O-Acetyl-L-Homoserine Succinate-Lyase (Adding Cysteine) (EC 2.5.1.48), encoded by tma:TM1270.
- L-Cysteine + O-Succinyl-L-homoserine -> Succinate + H+ + (2R)-2-azaniumyl-4-{[(2R)-2-azaniumyl-2-carboxylatoethyl]sulfanyl}butanoate in the cytosol. O-Succinylhomoserine (Thiol)-Lyase (EC 2.5.1.48, 4.2.99.9), encoded by tma:TM1270.
- (2R)-2-azaniumyl-4-{[(2R)-2-azaniumyl-2-carboxylatoethyl]sulfanyl}butanoate + H2O -> Homocysteine + NH3 + Pyruvate in the cytosol. Beta-cystathionase (EC 4.4.1.8), encoded by lacy:A4V08_35555 or ntr:B0W44_02800 or cbol:CGC65_23245 or bthv:CQJ30_14765.
- H2S + O-Acetyl-L-homoserine -> Acetate + Homocysteine in the cytosol. O-Acetyl-L-Homoserine:Hydrogen Sulfide S-(3-Amino-3-Carboxypropyl)Transferase (EC 2.5.1.49, 4.2.99.10), encoded by cbol:CGC65_30350.